Organism: Setaria viridis
Source: MapMan bin assignment (PLAZA 5.0)

Genes assigned to this bin (6):
LOC117833130, LOC117839037, LOC117847418, LOC117848423, LOC117854794, LOC117857393

MapMan bin: Vesicle trafficking > post-Golgi trafficking > clathrin coated vesicle (CCV) machinery > CCV accessory factor activities > clathrin uncoating protein (AUL)
Identifier: 22.3.1.8.4
Parent bin: Vesicle trafficking > post-Golgi trafficking > clathrin coated vesicle (CCV) machinery > CCV accessory factor activities
